# Dioxin degradation - Klebsiella huaxiensis
KEGG pathway klw00621
Organism: Klebsiella huaxiensis (Prokaryotes > Bacteria > Enterobacteria > Klebsiella)
Genes are placed on KEGG's reference pathway by orthology. The organism may not use every step.
Class: Metabolism > Xenobiotics biodegradation and metabolism

Reactions:
* 2-Hydroxy-2,4-pentadienoate => 4-Hydroxy-2-oxopentanoate. 2-Hydroxy-2,4-pentadienoate + H2O <=> 4-Hydroxy-2-oxopentanoate (R02601, EC 4.2.1.80). Catalysed by 2-keto-4-pentenoate hydratase: mhpD (DA718_12100).
* 4-Hydroxy-2-oxopentanoate => Pyruvate + Acetaldehyde. Acetaldehyde + Pyruvate <=> 4-Hydroxy-2-oxopentanoate (R00750, EC 4.1.3.39). Catalysed by 4-hydroxy 2-oxovalerate aldolase: dmpG (DA718_12110).
* Acetaldehyde => Acetyl-CoA. Acetaldehyde + CoA + NAD+ <=> Acetyl-CoA + NADH + H+ (R00228, EC 1.2.1.10). Catalysed by acetaldehyde dehydrogenase: DA718_12105.
* 2-Hydroxymuconate <=> gamma-Oxalocrotonate (R03966, EC 5.3.2.6). Catalysed by 4-oxalocrotonate tautomerase: pptA (DA718_13920).
